EMBL GEMs Thermoflexibacter ruber GEY DSM 9560: Nucleotides and nucleic acids
Organism: Thermoflexibacter ruber GEY DSM 9560
3 reactions and 4 genes.
The model file names no subsystems; reactions are grouped by the subsystem or pathway that their identifiers have in BiGG, VMH, KEGG or MetaCyc, so a group may be only a fragment of its pathway.

- ATP + Deoxycytidine → ADP + DCMP + H+ in the cytosol. Deoxycytidine kinase (EC 2.7.1.145, 2.7.1.213, 2.7.1.74), encoded by WP_091548573.1.
- ATP + N2-Formyl-N1-(5-phospho-D-ribosyl)glycinamide + L-Glutamine + H2O → ADP + 2-(Formamido)-N1-(5-phospho-D-ribosyl)acetamidine + L-Glutamate + 2 H+ + Phosphate in the cytosol. Phosphoribosylformylglycinamidine synthase (EC 6.3.5.3), encoded by WP_091542514.1 and WP_091544781.1 and WP_091545133.1.
- 2 H2O + O2 + Urate → Allantoin + CO2 + Hydrogen peroxide in the cytosol. Uricase (EC 1.7.3.3), no gene assigned.